# maker-scaffold6775-snap-gene-0.49 targets (part 1 of 6)

Organism: Eragrostis tef
Source: PlantRegMap
Method: promoter scan with the factor's binding motif, no further support

Genes with the motif in their promoter (4161):
augustus_masked-C8358887-abinit-gene-0.0, augustus_masked-C8359685-abinit-gene-0.0, augustus_masked-C8386811-abinit-gene-0.0, augustus_masked-C8395629-abinit-gene-0.0, augustus_masked-C8412005-abinit-gene-0.0, augustus_masked-C8453281-abinit-gene-0.0, augustus_masked-C8468795-abinit-gene-0.0, augustus_masked-C8470759-abinit-gene-0.0, augustus_masked-C8523853-abinit-gene-0.0, augustus_masked-C8523991-abinit-gene-0.0, augustus_masked-C8539003-abinit-gene-0.0, augustus_masked-C8539865-abinit-gene-0.0, augustus_masked-C8545231-abinit-gene-0.0, augustus_masked-scaffold100-abinit-gene-1.5, augustus_masked-scaffold1013-abinit-gene-0.10, augustus_masked-scaffold10219-abinit-gene-0.1, augustus_masked-scaffold1023-abinit-gene-0.2, augustus_masked-scaffold1023-abinit-gene-0.3, augustus_masked-scaffold10236-abinit-gene-1.2, augustus_masked-scaffold10265-abinit-gene-0.0, augustus_masked-scaffold10289-abinit-gene-1.3, augustus_masked-scaffold10291-abinit-gene-0.1, augustus_masked-scaffold103-abinit-gene-0.6, augustus_masked-scaffold1043-abinit-gene-0.3, augustus_masked-scaffold10487-abinit-gene-0.1,
augustus_masked-scaffold105-abinit-gene-2.0, augustus_masked-scaffold105-abinit-gene-2.1, augustus_masked-scaffold105-abinit-gene-6.8, augustus_masked-scaffold10511-abinit-gene-0.0, augustus_masked-scaffold1052-abinit-gene-0.0, augustus_masked-scaffold1057-abinit-gene-0.1, augustus_masked-scaffold10607-abinit-gene-0.2, augustus_masked-scaffold1064-abinit-gene-1.8, augustus_masked-scaffold1068-abinit-gene-2.0, augustus_masked-scaffold10896-abinit-gene-0.5, augustus_masked-scaffold1101-abinit-gene-0.1, augustus_masked-scaffold11034-abinit-gene-0.5, augustus_masked-scaffold11118-abinit-gene-0.1, augustus_masked-scaffold11215-abinit-gene-0.3, augustus_masked-scaffold1127-abinit-gene-0.8, augustus_masked-scaffold11358-abinit-gene-0.4, augustus_masked-scaffold114-abinit-gene-0.2, augustus_masked-scaffold1142-abinit-gene-1.9, augustus_masked-scaffold1146-abinit-gene-1.10, augustus_masked-scaffold11497-abinit-gene-0.2, augustus_masked-scaffold1152-abinit-gene-2.4, augustus_masked-scaffold11577-abinit-gene-0.0, augustus_masked-scaffold11605-abinit-gene-0.6, augustus_masked-scaffold1165-abinit-gene-0.6, augustus_masked-scaffold1178-abinit-gene-0.1,
augustus_masked-scaffold11828-abinit-gene-0.8, augustus_masked-scaffold119-abinit-gene-3.9, augustus_masked-scaffold12-abinit-gene-0.15, augustus_masked-scaffold1219-abinit-gene-1.14, augustus_masked-scaffold1219-abinit-gene-1.6, augustus_masked-scaffold12229-abinit-gene-0.0, augustus_masked-scaffold12238-abinit-gene-0.0, augustus_masked-scaffold12271-abinit-gene-0.2, augustus_masked-scaffold1236-abinit-gene-0.3, augustus_masked-scaffold12595-abinit-gene-0.9, augustus_masked-scaffold1265-abinit-gene-0.9, augustus_masked-scaffold1277-abinit-gene-0.9, augustus_masked-scaffold1278-abinit-gene-0.5, augustus_masked-scaffold1281-abinit-gene-2.12, augustus_masked-scaffold1288-abinit-gene-0.4, augustus_masked-scaffold1302-abinit-gene-0.4, augustus_masked-scaffold1305-abinit-gene-1.6, augustus_masked-scaffold13065-abinit-gene-0.6, augustus_masked-scaffold13088-abinit-gene-0.4, augustus_masked-scaffold1309-abinit-gene-2.10, augustus_masked-scaffold13420-abinit-gene-0.1, augustus_masked-scaffold13427-abinit-gene-0.0, augustus_masked-scaffold1359-abinit-gene-0.2, augustus_masked-scaffold13666-abinit-gene-0.12, augustus_masked-scaffold1395-abinit-gene-0.1,
augustus_masked-scaffold14164-abinit-gene-0.1, augustus_masked-scaffold1433-abinit-gene-0.5, augustus_masked-scaffold1468-abinit-gene-1.11, augustus_masked-scaffold14753-abinit-gene-0.0, augustus_masked-scaffold14755-abinit-gene-0.5, augustus_masked-scaffold1477-abinit-gene-0.1, augustus_masked-scaffold149-abinit-gene-0.3, augustus_masked-scaffold149-abinit-gene-2.3, augustus_masked-scaffold1502-abinit-gene-0.1, augustus_masked-scaffold1535-abinit-gene-1.1, augustus_masked-scaffold1587-abinit-gene-1.0, augustus_masked-scaffold1636-abinit-gene-2.2, augustus_masked-scaffold1697-abinit-gene-0.2, augustus_masked-scaffold171-abinit-gene-1.15, augustus_masked-scaffold171-abinit-gene-1.5, augustus_masked-scaffold1769-abinit-gene-0.4, augustus_masked-scaffold17804-abinit-gene-0.1, augustus_masked-scaffold17826-abinit-gene-0.2, augustus_masked-scaffold180-abinit-gene-0.9, augustus_masked-scaffold1813-abinit-gene-0.3, augustus_masked-scaffold18403-abinit-gene-0.3, augustus_masked-scaffold1850-abinit-gene-1.14, augustus_masked-scaffold1853-abinit-gene-0.0, augustus_masked-scaffold18598-abinit-gene-0.0, augustus_masked-scaffold1860-abinit-gene-0.9,
augustus_masked-scaffold1866-abinit-gene-0.9, augustus_masked-scaffold1889-abinit-gene-1.7, augustus_masked-scaffold1894-abinit-gene-0.7, augustus_masked-scaffold1899-abinit-gene-0.2, augustus_masked-scaffold19011-abinit-gene-0.0, augustus_masked-scaffold1905-abinit-gene-0.3, augustus_masked-scaffold19081-abinit-gene-0.1, augustus_masked-scaffold19327-abinit-gene-0.0, augustus_masked-scaffold1934-abinit-gene-1.14, augustus_masked-scaffold1940-abinit-gene-0.5, augustus_masked-scaffold1946-abinit-gene-1.17, augustus_masked-scaffold1952-abinit-gene-0.2, augustus_masked-scaffold19644-abinit-gene-0.1, augustus_masked-scaffold19685-abinit-gene-0.0, augustus_masked-scaffold1973-abinit-gene-0.5, augustus_masked-scaffold1986-abinit-gene-0.2, augustus_masked-scaffold2-abinit-gene-1.6, augustus_masked-scaffold2025-abinit-gene-1.9, augustus_masked-scaffold2112-abinit-gene-2.5, augustus_masked-scaffold2118-abinit-gene-1.0, augustus_masked-scaffold2124-abinit-gene-0.9, augustus_masked-scaffold2153-abinit-gene-1.0, augustus_masked-scaffold2154-abinit-gene-0.2, augustus_masked-scaffold21551-abinit-gene-0.0, augustus_masked-scaffold2163-abinit-gene-1.0,
augustus_masked-scaffold2163-abinit-gene-1.16, augustus_masked-scaffold2175-abinit-gene-0.0, augustus_masked-scaffold2204-abinit-gene-1.10, augustus_masked-scaffold22110-abinit-gene-0.0, augustus_masked-scaffold223-abinit-gene-0.7, augustus_masked-scaffold2243-abinit-gene-0.6, augustus_masked-scaffold2244-abinit-gene-0.7, augustus_masked-scaffold2252-abinit-gene-0.3, augustus_masked-scaffold2262-abinit-gene-0.4, augustus_masked-scaffold2283-abinit-gene-0.8, augustus_masked-scaffold2299-abinit-gene-0.5, augustus_masked-scaffold2395-abinit-gene-0.0, augustus_masked-scaffold2403-abinit-gene-0.2, augustus_masked-scaffold2403-abinit-gene-0.3, augustus_masked-scaffold2404-abinit-gene-1.15, augustus_masked-scaffold2419-abinit-gene-0.0, augustus_masked-scaffold2426-abinit-gene-1.1, augustus_masked-scaffold2443-abinit-gene-0.12, augustus_masked-scaffold2444-abinit-gene-0.2, augustus_masked-scaffold2447-abinit-gene-1.2, augustus_masked-scaffold2477-abinit-gene-1.8, augustus_masked-scaffold25-abinit-gene-1.0, augustus_masked-scaffold2504-abinit-gene-0.5, augustus_masked-scaffold2505-abinit-gene-0.6, augustus_masked-scaffold2536-abinit-gene-0.5,
augustus_masked-scaffold2557-abinit-gene-1.1, augustus_masked-scaffold2567-abinit-gene-0.1, augustus_masked-scaffold2602-abinit-gene-0.3, augustus_masked-scaffold2629-abinit-gene-0.1, augustus_masked-scaffold2636-abinit-gene-0.0, augustus_masked-scaffold2654-abinit-gene-1.1, augustus_masked-scaffold2693-abinit-gene-0.1, augustus_masked-scaffold2693-abinit-gene-0.2, augustus_masked-scaffold2697-abinit-gene-0.9, augustus_masked-scaffold2703-abinit-gene-1.3, augustus_masked-scaffold2746-abinit-gene-1.2, augustus_masked-scaffold2754-abinit-gene-1.1, augustus_masked-scaffold2788-abinit-gene-3.7, augustus_masked-scaffold2832-abinit-gene-0.2, augustus_masked-scaffold2837-abinit-gene-0.1, augustus_masked-scaffold2854-abinit-gene-0.4, augustus_masked-scaffold2858-abinit-gene-0.2, augustus_masked-scaffold2868-abinit-gene-0.4, augustus_masked-scaffold2871-abinit-gene-1.12, augustus_masked-scaffold2908-abinit-gene-0.0, augustus_masked-scaffold2922-abinit-gene-2.1, augustus_masked-scaffold2944-abinit-gene-0.5, augustus_masked-scaffold2966-abinit-gene-0.3, augustus_masked-scaffold2975-abinit-gene-2.9, augustus_masked-scaffold3004-abinit-gene-0.9,
augustus_masked-scaffold3005-abinit-gene-0.0, augustus_masked-scaffold3035-abinit-gene-0.1, augustus_masked-scaffold3039-abinit-gene-1.1, augustus_masked-scaffold3039-abinit-gene-1.2, augustus_masked-scaffold3039-abinit-gene-1.3, augustus_masked-scaffold304-abinit-gene-3.3, augustus_masked-scaffold3042-abinit-gene-0.8, augustus_masked-scaffold3070-abinit-gene-0.3, augustus_masked-scaffold3074-abinit-gene-0.7, augustus_masked-scaffold3074-abinit-gene-0.8, augustus_masked-scaffold3074-abinit-gene-0.9, augustus_masked-scaffold3099-abinit-gene-1.5, augustus_masked-scaffold3102-abinit-gene-0.9, augustus_masked-scaffold3116-abinit-gene-1.8, augustus_masked-scaffold3134-abinit-gene-0.4, augustus_masked-scaffold3179-abinit-gene-0.3, augustus_masked-scaffold3223-abinit-gene-1.5, augustus_masked-scaffold3234-abinit-gene-0.0, augustus_masked-scaffold3234-abinit-gene-0.11, augustus_masked-scaffold324-abinit-gene-2.1, augustus_masked-scaffold3244-abinit-gene-1.0, augustus_masked-scaffold3247-abinit-gene-1.1, augustus_masked-scaffold3265-abinit-gene-0.1, augustus_masked-scaffold3266-abinit-gene-2.1, augustus_masked-scaffold3306-abinit-gene-1.9,
augustus_masked-scaffold3316-abinit-gene-0.2, augustus_masked-scaffold3349-abinit-gene-0.8, augustus_masked-scaffold3349-abinit-gene-0.9, augustus_masked-scaffold3371-abinit-gene-0.0, augustus_masked-scaffold3379-abinit-gene-0.0, augustus_masked-scaffold3387-abinit-gene-0.8, augustus_masked-scaffold3389-abinit-gene-1.5, augustus_masked-scaffold3419-abinit-gene-0.9, augustus_masked-scaffold3423-abinit-gene-0.13, augustus_masked-scaffold343-abinit-gene-1.4, augustus_masked-scaffold35-abinit-gene-1.3, augustus_masked-scaffold3519-abinit-gene-1.0, augustus_masked-scaffold3522-abinit-gene-0.3, augustus_masked-scaffold3548-abinit-gene-0.10, augustus_masked-scaffold3564-abinit-gene-0.2, augustus_masked-scaffold3569-abinit-gene-0.12, augustus_masked-scaffold3569-abinit-gene-1.8, augustus_masked-scaffold362-abinit-gene-0.5, augustus_masked-scaffold362-abinit-gene-0.8, augustus_masked-scaffold362-abinit-gene-1.6, augustus_masked-scaffold362-abinit-gene-1.9, augustus_masked-scaffold3634-abinit-gene-0.15, augustus_masked-scaffold3642-abinit-gene-0.6, augustus_masked-scaffold366-abinit-gene-1.6, augustus_masked-scaffold368-abinit-gene-1.5,
augustus_masked-scaffold3682-abinit-gene-2.10, augustus_masked-scaffold3692-abinit-gene-0.1, augustus_masked-scaffold3780-abinit-gene-1.8, augustus_masked-scaffold3809-abinit-gene-0.6, augustus_masked-scaffold3820-abinit-gene-0.11, augustus_masked-scaffold3851-abinit-gene-1.7, augustus_masked-scaffold3854-abinit-gene-0.1, augustus_masked-scaffold3866-abinit-gene-0.7, augustus_masked-scaffold389-abinit-gene-1.7, augustus_masked-scaffold3911-abinit-gene-0.2, augustus_masked-scaffold3942-abinit-gene-1.10, augustus_masked-scaffold3965-abinit-gene-0.7, augustus_masked-scaffold4023-abinit-gene-0.14, augustus_masked-scaffold4027-abinit-gene-1.1, augustus_masked-scaffold419-abinit-gene-0.1, augustus_masked-scaffold4190-abinit-gene-0.4, augustus_masked-scaffold42-abinit-gene-0.8, augustus_masked-scaffold4203-abinit-gene-0.0, augustus_masked-scaffold4241-abinit-gene-0.0, augustus_masked-scaffold4247-abinit-gene-0.11, augustus_masked-scaffold4314-abinit-gene-1.1, augustus_masked-scaffold4349-abinit-gene-2.4, augustus_masked-scaffold4349-abinit-gene-2.8, augustus_masked-scaffold4359-abinit-gene-2.1, augustus_masked-scaffold4382-abinit-gene-1.5,
augustus_masked-scaffold4432-abinit-gene-0.2, augustus_masked-scaffold4443-abinit-gene-0.4, augustus_masked-scaffold4452-abinit-gene-0.1, augustus_masked-scaffold449-abinit-gene-0.5, augustus_masked-scaffold4525-abinit-gene-0.5, augustus_masked-scaffold4552-abinit-gene-1.3, augustus_masked-scaffold4671-abinit-gene-2.0, augustus_masked-scaffold4685-abinit-gene-0.1, augustus_masked-scaffold4687-abinit-gene-1.16, augustus_masked-scaffold4689-abinit-gene-0.4, augustus_masked-scaffold4690-abinit-gene-0.2, augustus_masked-scaffold4730-abinit-gene-1.6, augustus_masked-scaffold4752-abinit-gene-2.1, augustus_masked-scaffold48-abinit-gene-1.7, augustus_masked-scaffold4872-abinit-gene-0.3, augustus_masked-scaffold4886-abinit-gene-0.0, augustus_masked-scaffold4895-abinit-gene-0.7, augustus_masked-scaffold495-abinit-gene-0.1, augustus_masked-scaffold5012-abinit-gene-0.0, augustus_masked-scaffold5018-abinit-gene-1.0, augustus_masked-scaffold5018-abinit-gene-1.6, augustus_masked-scaffold5030-abinit-gene-0.16, augustus_masked-scaffold5034-abinit-gene-0.1, augustus_masked-scaffold5060-abinit-gene-1.2, augustus_masked-scaffold51-abinit-gene-0.14,
augustus_masked-scaffold51-abinit-gene-0.6, augustus_masked-scaffold51-abinit-gene-0.8, augustus_masked-scaffold51-abinit-gene-3.1, augustus_masked-scaffold5154-abinit-gene-0.6, augustus_masked-scaffold5218-abinit-gene-0.6, augustus_masked-scaffold5275-abinit-gene-1.0, augustus_masked-scaffold5380-abinit-gene-0.3, augustus_masked-scaffold5388-abinit-gene-0.5, augustus_masked-scaffold5486-abinit-gene-2.0, augustus_masked-scaffold5492-abinit-gene-0.0, augustus_masked-scaffold5527-abinit-gene-0.0, augustus_masked-scaffold5539-abinit-gene-0.0, augustus_masked-scaffold556-abinit-gene-0.8, augustus_masked-scaffold558-abinit-gene-0.2, augustus_masked-scaffold559-abinit-gene-0.4, augustus_masked-scaffold5601-abinit-gene-2.10, augustus_masked-scaffold5609-abinit-gene-0.0, augustus_masked-scaffold5613-abinit-gene-0.5, augustus_masked-scaffold5619-abinit-gene-0.9, augustus_masked-scaffold562-abinit-gene-2.5, augustus_masked-scaffold5712-abinit-gene-2.9, augustus_masked-scaffold573-abinit-gene-0.3, augustus_masked-scaffold5749-abinit-gene-0.2, augustus_masked-scaffold5749-abinit-gene-0.5, augustus_masked-scaffold5749-abinit-gene-0.6,
augustus_masked-scaffold5749-abinit-gene-1.4, augustus_masked-scaffold5752-abinit-gene-0.3, augustus_masked-scaffold5789-abinit-gene-0.6, augustus_masked-scaffold58-abinit-gene-0.8, augustus_masked-scaffold5816-abinit-gene-0.0, augustus_masked-scaffold5816-abinit-gene-0.1, augustus_masked-scaffold5841-abinit-gene-2.10, augustus_masked-scaffold5855-abinit-gene-0.1, augustus_masked-scaffold5861-abinit-gene-0.11, augustus_masked-scaffold587-abinit-gene-0.2, augustus_masked-scaffold5896-abinit-gene-0.2, augustus_masked-scaffold5912-abinit-gene-0.4, augustus_masked-scaffold5985-abinit-gene-0.5, augustus_masked-scaffold6020-abinit-gene-0.2, augustus_masked-scaffold6072-abinit-gene-1.2, augustus_masked-scaffold6078-abinit-gene-0.1, augustus_masked-scaffold6096-abinit-gene-0.0, augustus_masked-scaffold610-abinit-gene-3.5, augustus_masked-scaffold6160-abinit-gene-0.10, augustus_masked-scaffold6175-abinit-gene-0.0, augustus_masked-scaffold6177-abinit-gene-0.2, augustus_masked-scaffold6221-abinit-gene-0.2, augustus_masked-scaffold6238-abinit-gene-0.5, augustus_masked-scaffold6255-abinit-gene-1.6, augustus_masked-scaffold6292-abinit-gene-0.0,
augustus_masked-scaffold6345-abinit-gene-1.4, augustus_masked-scaffold6383-abinit-gene-2.3, augustus_masked-scaffold6425-abinit-gene-1.11, augustus_masked-scaffold6425-abinit-gene-3.1, augustus_masked-scaffold6441-abinit-gene-0.3, augustus_masked-scaffold6445-abinit-gene-0.4, augustus_masked-scaffold651-abinit-gene-0.9, augustus_masked-scaffold6551-abinit-gene-0.5, augustus_masked-scaffold6736-abinit-gene-1.3, augustus_masked-scaffold6770-abinit-gene-0.3, augustus_masked-scaffold6774-abinit-gene-1.0, augustus_masked-scaffold6884-abinit-gene-0.3, augustus_masked-scaffold6901-abinit-gene-0.2, augustus_masked-scaffold6918-abinit-gene-2.2, augustus_masked-scaffold7073-abinit-gene-0.4, augustus_masked-scaffold710-abinit-gene-0.8, augustus_masked-scaffold7106-abinit-gene-0.2, augustus_masked-scaffold711-abinit-gene-0.9, augustus_masked-scaffold7128-abinit-gene-1.2, augustus_masked-scaffold7186-abinit-gene-0.12, augustus_masked-scaffold7208-abinit-gene-0.9, augustus_masked-scaffold7214-abinit-gene-0.3, augustus_masked-scaffold7264-abinit-gene-0.0, augustus_masked-scaffold7369-abinit-gene-0.2, augustus_masked-scaffold750-abinit-gene-0.4,
augustus_masked-scaffold7519-abinit-gene-0.10, augustus_masked-scaffold7545-abinit-gene-0.2, augustus_masked-scaffold7549-abinit-gene-0.1, augustus_masked-scaffold7624-abinit-gene-0.3, augustus_masked-scaffold779-abinit-gene-0.8, augustus_masked-scaffold779-abinit-gene-0.9, augustus_masked-scaffold7924-abinit-gene-0.7, augustus_masked-scaffold7994-abinit-gene-0.2, augustus_masked-scaffold8-abinit-gene-0.3, augustus_masked-scaffold803-abinit-gene-1.14, augustus_masked-scaffold804-abinit-gene-0.4, augustus_masked-scaffold806-abinit-gene-1.8, augustus_masked-scaffold8086-abinit-gene-0.0, augustus_masked-scaffold8110-abinit-gene-0.1, augustus_masked-scaffold8123-abinit-gene-0.10, augustus_masked-scaffold816-abinit-gene-1.4, augustus_masked-scaffold8180-abinit-gene-0.0, augustus_masked-scaffold8240-abinit-gene-0.4, augustus_masked-scaffold8336-abinit-gene-0.0, augustus_masked-scaffold8420-abinit-gene-0.3, augustus_masked-scaffold8478-abinit-gene-0.7, augustus_masked-scaffold8520-abinit-gene-1.0, augustus_masked-scaffold8561-abinit-gene-0.1, augustus_masked-scaffold8623-abinit-gene-0.18, augustus_masked-scaffold8674-abinit-gene-0.4,
augustus_masked-scaffold8691-abinit-gene-0.2, augustus_masked-scaffold87-abinit-gene-1.5, augustus_masked-scaffold8713-abinit-gene-0.2, augustus_masked-scaffold8713-abinit-gene-0.3, augustus_masked-scaffold875-abinit-gene-0.3, augustus_masked-scaffold8772-abinit-gene-0.3, augustus_masked-scaffold8800-abinit-gene-0.13, augustus_masked-scaffold8814-abinit-gene-0.5, augustus_masked-scaffold8819-abinit-gene-0.0, augustus_masked-scaffold8819-abinit-gene-0.2, augustus_masked-scaffold8839-abinit-gene-0.5, augustus_masked-scaffold8873-abinit-gene-0.10, augustus_masked-scaffold902-abinit-gene-1.0, augustus_masked-scaffold9092-abinit-gene-0.12, augustus_masked-scaffold9107-abinit-gene-0.1, augustus_masked-scaffold913-abinit-gene-0.7, augustus_masked-scaffold9162-abinit-gene-0.16, augustus_masked-scaffold9168-abinit-gene-0.4, augustus_masked-scaffold917-abinit-gene-0.8, augustus_masked-scaffold9246-abinit-gene-0.4, augustus_masked-scaffold931-abinit-gene-0.8, augustus_masked-scaffold939-abinit-gene-0.9, augustus_masked-scaffold942-abinit-gene-1.5, augustus_masked-scaffold9447-abinit-gene-0.1, augustus_masked-scaffold9560-abinit-gene-0.7,
augustus_masked-scaffold9578-abinit-gene-0.2, augustus_masked-scaffold9608-abinit-gene-0.6, augustus_masked-scaffold9623-abinit-gene-0.10, augustus_masked-scaffold966-abinit-gene-0.3, augustus_masked-scaffold9978-abinit-gene-0.9, augustus_masked-scaffold9992-abinit-gene-0.4, maker-C8330533-augustus-gene-0.2, maker-C8336743-snap-gene-0.3, maker-C8338775-augustus-gene-0.1, maker-C8454103-snap-gene-0.1, maker-C8461915-snap-gene-0.2, maker-C8466239-snap-gene-0.3, maker-C8510285-snap-gene-0.2, maker-scaffold100-augustus-gene-0.37, maker-scaffold10002-snap-gene-0.49, maker-scaffold1001-snap-gene-1.11, maker-scaffold10010-augustus-gene-0.14, maker-scaffold1003-augustus-gene-1.28, maker-scaffold1003-augustus-gene-2.20, maker-scaffold1004-augustus-gene-0.41, maker-scaffold10041-augustus-gene-0.19, maker-scaffold10041-augustus-gene-0.21, maker-scaffold1005-snap-gene-0.25, maker-scaffold10056-snap-gene-0.18, maker-scaffold1007-augustus-gene-0.43,
maker-scaffold1007-snap-gene-0.46, maker-scaffold1007-snap-gene-1.57, maker-scaffold10091-augustus-gene-0.20, maker-scaffold10115-augustus-gene-0.12, maker-scaffold10119-snap-gene-0.6, maker-scaffold10133-snap-gene-0.48, maker-scaffold10135-snap-gene-0.10, maker-scaffold1016-snap-gene-0.24, maker-scaffold10161-augustus-gene-0.32, maker-scaffold10177-snap-gene-0.24, maker-scaffold10181-augustus-gene-0.14, maker-scaffold1020-augustus-gene-0.38, maker-scaffold10208-augustus-gene-0.38, maker-scaffold1021-snap-gene-0.22, maker-scaffold1022-snap-gene-0.29, maker-scaffold10220-augustus-gene-0.23, maker-scaffold10225-snap-gene-0.21, maker-scaffold1023-snap-gene-0.45, maker-scaffold10236-snap-gene-0.50, maker-scaffold1026-snap-gene-0.25, maker-scaffold1027-augustus-gene-0.25, maker-scaffold1027-snap-gene-1.51, maker-scaffold1027-snap-gene-1.52, maker-scaffold10273-augustus-gene-0.22, maker-scaffold10273-augustus-gene-0.24,
maker-scaffold1028-augustus-gene-2.29, maker-scaffold1028-snap-gene-0.43, maker-scaffold10284-augustus-gene-0.46, maker-scaffold10289-snap-gene-1.41, maker-scaffold10297-snap-gene-0.47, maker-scaffold103-snap-gene-0.54, maker-scaffold103-snap-gene-1.24, maker-scaffold1033-snap-gene-0.33, maker-scaffold1033-snap-gene-0.37, maker-scaffold10335-snap-gene-0.12, maker-scaffold10347-snap-gene-1.25, maker-scaffold10356-snap-gene-0.5, maker-scaffold10380-snap-gene-0.42, maker-scaffold1039-augustus-gene-0.43, maker-scaffold1039-augustus-gene-3.44, maker-scaffold1039-augustus-gene-4.19, maker-scaffold10392-augustus-gene-0.19, maker-scaffold1040-snap-gene-0.27, maker-scaffold10414-augustus-gene-0.32, maker-scaffold10424-snap-gene-0.24, maker-scaffold1044-augustus-gene-1.36, maker-scaffold1044-augustus-gene-1.37, maker-scaffold1044-augustus-gene-1.43, maker-scaffold1046-augustus-gene-0.23, maker-scaffold10471-snap-gene-0.27,
maker-scaffold10471-snap-gene-0.30, maker-scaffold105-augustus-gene-1.46, maker-scaffold105-augustus-gene-2.53, maker-scaffold105-augustus-gene-3.41, maker-scaffold105-augustus-gene-3.50, maker-scaffold105-augustus-gene-5.58, maker-scaffold105-augustus-gene-5.61, maker-scaffold105-snap-gene-0.39, maker-scaffold105-snap-gene-1.53, maker-scaffold105-snap-gene-6.38, maker-scaffold1050-snap-gene-0.51, maker-scaffold1051-augustus-gene-0.53, maker-scaffold1051-augustus-gene-0.55, maker-scaffold1051-augustus-gene-0.63, maker-scaffold1052-snap-gene-0.44, maker-scaffold1052-snap-gene-1.57, maker-scaffold1056-augustus-gene-0.37, maker-scaffold1056-snap-gene-0.46, maker-scaffold10562-augustus-gene-0.8, maker-scaffold10562-snap-gene-0.11, maker-scaffold1057-augustus-gene-1.40, maker-scaffold1057-snap-gene-1.45, maker-scaffold1057-snap-gene-3.16, maker-scaffold10575-snap-gene-0.10, maker-scaffold10582-snap-gene-0.34,
maker-scaffold10595-snap-gene-0.30, maker-scaffold10598-augustus-gene-0.29, maker-scaffold10598-snap-gene-0.37, maker-scaffold106-snap-gene-1.30, maker-scaffold106-snap-gene-1.35, maker-scaffold10605-augustus-gene-0.22, maker-scaffold10611-augustus-gene-0.33, maker-scaffold10617-snap-gene-0.37, maker-scaffold1062-augustus-gene-4.21, maker-scaffold1062-snap-gene-0.35, maker-scaffold1062-snap-gene-2.51, maker-scaffold10630-augustus-gene-0.26, maker-scaffold10638-snap-gene-0.49, maker-scaffold1064-augustus-gene-0.34, maker-scaffold10665-augustus-gene-0.10, maker-scaffold10666-augustus-gene-0.2, maker-scaffold1068-snap-gene-2.45, maker-scaffold10682-augustus-gene-0.10, maker-scaffold10686-augustus-gene-0.14, maker-scaffold1069-augustus-gene-1.26, maker-scaffold1069-augustus-gene-1.27, maker-scaffold1069-snap-gene-1.37, maker-scaffold10697-snap-gene-0.9, maker-scaffold10705-augustus-gene-0.12, maker-scaffold10705-snap-gene-0.15,
maker-scaffold10706-snap-gene-0.31, maker-scaffold10715-snap-gene-0.3, maker-scaffold10719-augustus-gene-0.10, maker-scaffold10720-snap-gene-0.33, maker-scaffold10720-snap-gene-0.34, maker-scaffold10747-augustus-gene-0.19, maker-scaffold1075-snap-gene-0.34, maker-scaffold10769-snap-gene-0.26, maker-scaffold10791-snap-gene-0.35, maker-scaffold10791-snap-gene-0.36, maker-scaffold10791-snap-gene-0.40, maker-scaffold1080-snap-gene-0.35, maker-scaffold10818-snap-gene-0.39, maker-scaffold1082-augustus-gene-0.30, maker-scaffold1083-augustus-gene-1.34, maker-scaffold1083-snap-gene-3.29, maker-scaffold1083-snap-gene-3.30, maker-scaffold10839-augustus-gene-0.21, maker-scaffold1084-augustus-gene-0.27, maker-scaffold1084-augustus-gene-1.33, maker-scaffold10873-augustus-gene-0.14, maker-scaffold10879-snap-gene-0.37, maker-scaffold1093-augustus-gene-0.36, maker-scaffold1093-snap-gene-0.47, maker-scaffold1093-snap-gene-0.50,
maker-scaffold1094-snap-gene-0.5, maker-scaffold10960-augustus-gene-0.36, maker-scaffold10960-snap-gene-0.45, maker-scaffold10960-snap-gene-0.47, maker-scaffold10996-snap-gene-0.42, maker-scaffold11-snap-gene-1.32, maker-scaffold110-augustus-gene-0.20, maker-scaffold110-snap-gene-0.25, maker-scaffold1102-snap-gene-0.40, maker-scaffold1102-snap-gene-0.46, maker-scaffold1104-snap-gene-2.27, maker-scaffold11060-augustus-gene-0.36, maker-scaffold11062-snap-gene-0.21, maker-scaffold11065-augustus-gene-0.14, maker-scaffold11069-augustus-gene-0.23, maker-scaffold11071-augustus-gene-0.28, maker-scaffold1109-snap-gene-2.50, maker-scaffold111-snap-gene-0.29, maker-scaffold111-snap-gene-1.22, maker-scaffold11123-augustus-gene-0.8, maker-scaffold1115-snap-gene-0.33, maker-scaffold11158-snap-gene-0.40, maker-scaffold1116-augustus-gene-0.37, maker-scaffold1116-augustus-gene-0.42, maker-scaffold11168-snap-gene-0.3,
maker-scaffold11176-snap-gene-0.14, maker-scaffold1118-snap-gene-0.49, maker-scaffold1118-snap-gene-2.36, maker-scaffold11185-augustus-gene-0.22, maker-scaffold1119-snap-gene-1.35, maker-scaffold11190-snap-gene-0.43, maker-scaffold11196-snap-gene-0.19, maker-scaffold112-snap-gene-0.35, maker-scaffold11235-snap-gene-0.12, maker-scaffold11238-augustus-gene-0.8, maker-scaffold1124-augustus-gene-0.10, maker-scaffold11270-augustus-gene-0.32, maker-scaffold1130-snap-gene-1.28, maker-scaffold11304-snap-gene-0.11, maker-scaffold11304-snap-gene-0.9, maker-scaffold11318-snap-gene-0.8, maker-scaffold1132-snap-gene-0.24, maker-scaffold1136-snap-gene-1.16, maker-scaffold11367-snap-gene-0.50, maker-scaffold11367-snap-gene-1.31, maker-scaffold1137-augustus-gene-0.25, maker-scaffold1137-snap-gene-0.37, maker-scaffold1137-snap-gene-1.31, maker-scaffold1137-snap-gene-1.33, maker-scaffold11387-augustus-gene-0.14,
maker-scaffold1142-augustus-gene-0.35, maker-scaffold1142-augustus-gene-0.37, maker-scaffold1142-augustus-gene-1.36, maker-scaffold1147-augustus-gene-0.22, maker-scaffold1148-augustus-gene-0.13, maker-scaffold11484-snap-gene-0.7, maker-scaffold11487-augustus-gene-0.8, maker-scaffold11535-augustus-gene-0.13, maker-scaffold1156-augustus-gene-0.40, maker-scaffold1156-augustus-gene-1.33, maker-scaffold11565-snap-gene-0.20, maker-scaffold11598-snap-gene-0.11, maker-scaffold116-augustus-gene-0.35, maker-scaffold116-augustus-gene-0.37, maker-scaffold116-augustus-gene-0.40, maker-scaffold116-snap-gene-0.52, maker-scaffold11605-snap-gene-0.50, maker-scaffold11676-snap-gene-0.30, maker-scaffold1170-augustus-gene-1.34, maker-scaffold1171-augustus-gene-1.31, maker-scaffold1171-snap-gene-1.44, maker-scaffold1171-snap-gene-1.50, maker-scaffold11717-augustus-gene-0.9, maker-scaffold11719-snap-gene-0.18, maker-scaffold11721-snap-gene-0.17
